Protein homeostasis > proteolysis > protease inhibitor activities > Kunitz protease inhibitor
Aquilegia oxysepala, MapMan bin assignment (PLAZA 5.0)

Identifier: 19.4.6.2
Parent bin: Protein homeostasis > proteolysis > protease inhibitor activities

Genes assigned to this bin (4):
Aqoxy6G01729, Aqoxy3G04312, Aqoxy1G02937, Aqoxy6G01730
